# RNA biosynthesis > DNA-dependent RNA polymerase (Pol) complexes > Pol II catalytic components > subunit 2

Organism: Erigeron canadensis
Source: MapMan bin assignment (PLAZA 5.0)

Genes assigned to this bin (2):
- ECA234G4696
- ECA236G3242

Identifier: 15.1.2.2
Parent bin: RNA biosynthesis > DNA-dependent RNA polymerase (Pol) complexes > Pol II catalytic components
